Clusters of the STRING functional association network
Organism: Juglans regia

Histone H2A, and Histone H2B: LOC108992962, LOC109004080, LOC109004339, LOC109011049, LOC109011736
Mixed, incl. DNA replication-dependent chromatin assembly, and CENP-T/Histone H4, histone fold: LOC108987816, LOC108988121, LOC108993430, LOC108993974, LOC108995363, LOC109000451, LOC109007906, LOC109010028, LOC109011141, LOC109011788, LOC109021007
Mixed, incl. CENP-T/Histone H4, histone fold, and Chromatin remodeling at centromere: LOC108993430, LOC108993974, LOC108995363, LOC109010028, LOC109011141
Lysine degradation: LOC108980607, LOC108981017, LOC108981196, LOC108986398, LOC108991569, LOC108997424, LOC109001855, LOC109008536, LOC109010146, LOC109011916
Protein SET DOMAIN GROUP 2, C-terminal, and N-terminal to some SET domains: LOC108981196, LOC108991569, LOC108997424, LOC109010146, LOC109011916
Histone deacetylation, and PX domain-containing protein EREX-like: LOC108979274, LOC108979994, LOC108980467, LOC108981270, LOC108981665, LOC108981683, LOC108982469, LOC108989758, LOC108990398, LOC108991994, LOC108992015, LOC108992191, LOC108992825, LOC108994189, LOC108996362, LOC108997053, LOC108997370, LOC108997828, LOC108998312, LOC108999168, LOC108999361, LOC108999993, LOC109000511, LOC109003094, LOC109003842, LOC109005612, LOC109008763, LOC109008762, LOC109009669, LOC109013887, LOC109013920, LOC109014204, LOC109014364, LOC109015252, LOC109016012, LOC109016251, LOC109017114, LOC109017193, LOC109017266, LOC109017267, LOC109017357, LOC109017667, LOC109019537, LOC109020308
Histone deacetylation, and PX domain-containing protein EREX-like: LOC108979274, LOC108979994, LOC108980467, LOC108981665, LOC108981683, LOC108990398, LOC108992015, LOC108992191, LOC108996362, LOC108997053, LOC108997828, LOC108998312, LOC108999361, LOC109003842, LOC109005612, LOC109008763, LOC109008762, LOC109009669, LOC109013887, LOC109013920, LOC109016012, LOC109016251, LOC109017114, LOC109017193, LOC109017266, LOC109017267, LOC109017667
Histone deacetylation: LOC108979274, LOC108979994, LOC108980467, LOC108981683, LOC108990398, LOC108992015, LOC108996362, LOC108997053, LOC108997828, LOC108998312, LOC108999361, LOC109003842, LOC109005612, LOC109008763, LOC109008762, LOC109013887, LOC109016012, LOC109017114, LOC109017193, LOC109017266, LOC109017667
Mixed, incl. Histone deacetylase domain, and F-box-like/WD repeat-containing protein Ebi-like: LOC108979274, LOC108980467, LOC108997053, LOC108997828, LOC108998312, LOC109003842, LOC109005612, LOC109013887, LOC109017114, LOC109017193, LOC109017266, LOC109017667
Histone deacetylase domain, and PX domain-containing protein EREX-like: LOC108979274, LOC108980467, LOC108997828, LOC108998312, LOC109017114, LOC109017266
Mixed, incl. Histone deacetylase domain, and F-box-like/WD repeat-containing protein Ebi-like: LOC108997053, LOC109003842, LOC109005612, LOC109013887, LOC109017193, LOC109017667
Mixed, incl. Melatonin metabolic process, and F-box-like/WD repeat-containing protein Ebi-like: LOC108990398, LOC108996362, LOC109008763, LOC109008762, LOC109016012
Mixed, incl. Histone deacetylase domain, and Pathogenesis-related homeodomain protein, PHD finger: LOC108981270, LOC108982469, LOC108991994, LOC108992825, LOC108994189, LOC108997370, LOC108999993, LOC109000511, LOC109003094, LOC109014364, LOC109017357, LOC109019537, LOC109020308
Mixed, incl. Histone deacetylase class II, eukaryotic-type, and Pathogenesis-related homeodomain protein, PHD finger: LOC108981270, LOC108982469, LOC108992825, LOC108994189, LOC109000511
methyl-CpG binding, and Domain of unknown function DUF1087: LOC108981459, LOC108984419, LOC108985248, LOC108985276, LOC108987020, LOC108992930, LOC108993005, LOC108996271, LOC108997095, LOC109007743, LOC109007921, LOC109010937, LOC109011023, LOC109012849, LOC109014053
HDACs deacetylate histones, and methyl-CpG binding: LOC108981459, LOC108984419, LOC108985248, LOC108987020, LOC108993005, LOC108996271, LOC109007743, LOC109007921, LOC109010937, LOC109012849
Perinucleolar chromocenter, and HDACs deacetylate histones: LOC108981459, LOC108985248, LOC108987020, LOC108996271, LOC109007921
Cytosolic large ribosomal subunit: LOC108979666, LOC108982519, LOC108984439, LOC108984551, LOC108985511, LOC108985722, LOC108985850, LOC108987080, LOC108987912, LOC108989936, LOC108990266, LOC108991888, LOC108992905, LOC108994772, LOC108995920, LOC108998151, LOC108999751, LOC109000709, LOC109003161, LOC109004513, LOC109005687, LOC109009315, LOC109012195, LOC109014351, LOC109017059, LOC109017270, LOC109019293
Mixed, incl. INO80-type complex, and H4 histone acetyltransferase complex: LOC108979247, LOC108979293, LOC108979296, LOC108979699, LOC108979720, LOC108979869, LOC108980036, LOC108980913, LOC108982055, LOC108982779, LOC108984246, LOC108985200, LOC108985640, LOC108986148, LOC108986152, LOC108986183, LOC108986353, LOC108987701, LOC108988561, LOC108989043, LOC108991070, LOC108991587, LOC108991916, LOC108992040, LOC108992153, LOC108993700, LOC108993964, LOC108993961, LOC108994642, LOC108995197, LOC108995644, LOC108995992, LOC108996981, LOC108998094, LOC108998896, LOC108999964, LOC109002801, LOC109004252, LOC109005253, LOC109005657, LOC109006021, LOC109006549, LOC109007148, LOC109007207, LOC109008570, LOC109009020, LOC109009706, LOC109011219, LOC109012443, LOC109012830, LOC109013159, LOC109014140, LOC109014279, LOC109014991, LOC109015336, LOC109015968, LOC109016018, LOC109020321, LOC109021932
Ino80 complex, and ATP-dependent chromatin remodeler activity: LOC108979720, LOC108979869, LOC108980036, LOC108980913, LOC108982055, LOC108982779, LOC108985200, LOC108986148, LOC108986152, LOC108986353, LOC108987701, LOC108988561, LOC108991587, LOC108992153, LOC108993964, LOC108993961, LOC108995644, LOC108998094, LOC108999964, LOC109002801, LOC109005253, LOC109005657, LOC109007207, LOC109008570, LOC109012830, LOC109014279, LOC109014991
Ino80 complex, and Intermediate filament: LOC108979720, LOC108980913, LOC108982055, LOC108982779, LOC108986148, LOC108986152, LOC108986353, LOC108988561, LOC108992153, LOC108993964, LOC108993961, LOC108995644, LOC108998094, LOC108999964, LOC109005253, LOC109005657, LOC109007207, LOC109008570, LOC109012830, LOC109014279
Ino80 complex, and Annealing activity: LOC108982055, LOC108982779, LOC108986152, LOC108986353, LOC108988561, LOC108992153, LOC108993964, LOC108993961, LOC108995644, LOC108999964, LOC109005253, LOC109005657, LOC109007207, LOC109008570, LOC109012830
Ino80 complex: LOC108982055, LOC108986152, LOC108986353, LOC108988561, LOC108992153, LOC108993961, LOC109005253, LOC109007207, LOC109008570, LOC109012830
Mixed, incl. DBINO domain, and Vps72/YL1, C-terminal: LOC108982055, LOC108986152, LOC108988561, LOC109008570, LOC109012830
Cytosolic large ribosomal subunit: LOC108979666, LOC108982519, LOC108984551, LOC108985511, LOC108985722, LOC108985850, LOC108987080, LOC108989936, LOC108990266, LOC108991888, LOC108992905, LOC108994772, LOC108995920, LOC108998151, LOC109000709, LOC109003161, LOC109005687, LOC109009315, LOC109012195, LOC109014351, LOC109017059, LOC109019293
Mixed, incl. NuA4 histone acetyltransferase complex, and Histone exchange: LOC108979247, LOC108979293, LOC108979296, LOC108979699, LOC108984246, LOC108985640, LOC108986183, LOC108989043, LOC108991070, LOC108992040, LOC108993700, LOC108994642, LOC108995992, LOC108996981, LOC108998896, LOC109004252, LOC109006021, LOC109006549, LOC109007148, LOC109009020, LOC109009706, LOC109011219, LOC109012443, LOC109013159, LOC109015336, LOC109016018, LOC109021932
H4 histone acetyltransferase complex, and Histone exchange: LOC108979247, LOC108979293, LOC108979296, LOC108979699, LOC108984246, LOC108985640, LOC108986183, LOC108991070, LOC108993700, LOC108995992, LOC108996981, LOC108998896, LOC109004252, LOC109006549, LOC109007148, LOC109009020, LOC109011219, LOC109012443, LOC109013159, LOC109015336, LOC109016018, LOC109021932
Mixed, incl. Enhancer of polycomb-like, and MOZ/SAS family: LOC108979247, LOC108979293, LOC108979296, LOC108984246, LOC108991070, LOC108995992, LOC109004252, LOC109012443, LOC109013159, LOC109015336, LOC109016018
Mixed, incl. Enhancer of polycomb-like, and YEATS family: LOC108979296, LOC108991070, LOC109004252, LOC109013159, LOC109015336, LOC109016018
Mixed, incl. MOZ/SAS family, and Histone acetyltransferase subunit NuA4: LOC108979247, LOC108979293, LOC108984246, LOC108995992, LOC109012443
Swr1 complex, and YEATS family: LOC108979699, LOC108985640, LOC108986183, LOC108993700, LOC108996981, LOC108998896, LOC109006549, LOC109007148, LOC109009020, LOC109011219, LOC109021932
Cytosolic large ribosomal subunit: LOC108984551, LOC108985511, LOC108989936, LOC108990266, LOC108991888, LOC108992905, LOC108994772, LOC108998151, LOC109000709, LOC109003161, LOC109005687, LOC109009315, LOC109012195, LOC109014351, LOC109019293
Swr1 complex: LOC108979699, LOC108985640, LOC108993700, LOC108996981, LOC108998896, LOC109009020
Mixed, incl. Transmembrane protein TauE-like, and Regulation of double-strand break repair: LOC108980031, LOC108981244, LOC108982021, LOC108985278, LOC108990732, LOC108994452, LOC108995062, LOC108995256, LOC108995378, LOC108997572, LOC109000097, LOC109000673, LOC109002751, LOC109003702, LOC109005955, LOC109011550, LOC109012253, LOC109012763, LOC109014116, LOC109016166, LOC109019080, LOC109019079, LOC109020089
Transmembrane protein TauE-like, and Protein DEK: LOC108981244, LOC108985278, LOC108994452, LOC108995256, LOC108995378, LOC108997572, LOC109002751, LOC109003702, LOC109011550, LOC109012253, LOC109012763, LOC109014116, LOC109019080, LOC109019079, LOC109020089
Transmembrane protein TauE-like: LOC108981244, LOC108995378, LOC108997572, LOC109002751, LOC109003702, LOC109011550, LOC109012253, LOC109012763, LOC109019079, LOC109020089
Transmembrane protein TauE-like: LOC108997572, LOC109002751, LOC109012253, LOC109012763, LOC109020089
Mixed, incl. Ribosomal_L15e, and Ribosomal protein L27e: LOC108984551, LOC108985511, LOC108989936, LOC108991888, LOC108998151, LOC109000709, LOC109005687, LOC109009315, LOC109014351, LOC109019293
Transmembrane protein TauE-like: LOC108981244, LOC108995378, LOC109003702, LOC109011550, LOC109019079
Mixed, incl. Ribosomal_L15e, and Ribosomal protein L32e: LOC108989936, LOC109000709, LOC109009315, LOC109014351, LOC109019293
